Flp/Tad pili in Bacterioplanoides SCSIO 12839

Genome GCF_024397975.1 (Gammaproteobacteria); 9 of 12 orthologous groups present.

- CpaB, Flp/Tad pilus assembly protein CpaB/RcpC (COG3745): KFF03_RS06570 (WP_255859954.1, 307 aa)
- CpaC, Flp/Tad pilus assembly secretin CpaC/RcpA (COG4964): KFF03_RS06575 (WP_255859955.1, 451 aa)
- CpaE, Flp/Tad pilus assembly ATPase CpaE/TadZ, contains N-terminal REC/TadZ_N domain (COG4963): KFF03_RS06585 (WP_255859958.1, 386 aa)
- CpaF, Flp/Tad pilus assembly ATPase CpaF/TadA (COG4962): KFF03_RS06590 (WP_255859960.1, 482 aa)
- Flp, Flp/Tad pilus pilin protein Flp (COG3847): KFF03_RS06560 (WP_255859947.1, 68 aa)
- TadB, Flp/Tad pilus assembly platform protein TadB (COG4965): KFF03_RS06595 (WP_255859961.1, 329 aa)
- TadC, Flp/Tad pilus assembly platform protein TadC (COG2064): KFF03_RS06600 (WP_255859963.1, 320 aa)
- TadD, Flp/Tad pilus assembly pilotin TadD, contains TPR repeats (COG5010): KFF03_RS04820 (WP_255859277.1, 597 aa), KFF03_RS06605 (WP_255859965.1, 219 aa), KFF03_RS07730 (WP_255860465.1, 209 aa)
- TadE, Flp/Tad pilus assembly protein TadE/TadG (TadG includes C-terminal von Willebrand factor A (vWFA) domain) (COG4961): KFF03_RS06610 (WP_255859967.1, 136 aa)
Not found in this genome: CpaA (COG4960), RcpB (COG6008), TadF (COG6007)
